GMP biosynthesis via salvage pathway in Halomonas huangheensis

Class: Purine metabolism. Proteins placed by automatic annotation (unreviewed entries).

Sub-pathway: GMP from guanine
Step 1 of 1: hypoxanthine phosphoribosyltransferase (EC 2.4.2.8); xanthine phosphoribosyltransferase (EC 2.4.2.22). Genes: gpt (BJB45_07350, W1N1A5)
  GMP + diphosphate = guanine + 5-phospho-alpha-D-ribose 1-diphosphate [RHEA:25424]
  IMP + diphosphate = hypoxanthine + 5-phospho-alpha-D-ribose 1-diphosphate [RHEA:17973]
  XMP + diphosphate = xanthine + 5-phospho-alpha-D-ribose 1-diphosphate [RHEA:10800]
